Organism: Beta vulgaris
Source: MapMan bin assignment (PLAZA 5.0)

Genes assigned to this bin (1):
- EL10Ac8g19487

MapMan bin: Protein translocation > nucleus > nucleocytoplasmic transport > nuclear pore complex (NPC) > transmembrane ring > nucleoporin (NDC1)
Identifier: 23.5.1.1.4.2
Parent bin: Protein translocation > nucleus > nucleocytoplasmic transport > nuclear pore complex (NPC) > transmembrane ring
